Organism: Cetobacterium ceti. Proteins placed by automatic annotation (unreviewed entries).

Sub-pathway: (S)-dihydroorotate from bicarbonate
Step 1 of 3: carbamoyl-phosphate synthase (glutamine-hydrolyzing) (EC 6.3.5.5); glutaminase (EC 3.5.1.2). Genes: carA (SAMN02745174_00448, A0A1T4KJ77)
  hydrogencarbonate + L-glutamine + 2 ATP + H2O = carbamoyl phosphate + L-glutamate + 2 ADP + phosphate + 2 H(+) [RHEA:18633]
  L-glutamine + H2O = L-glutamate + NH4(+) [RHEA:15889]
Step 1 of 3: carbamoyl-phosphate synthase (glutamine-hydrolyzing) (EC 6.3.5.5); carbamoyl-phosphate synthase (ammonia) (EC 6.3.4.16). Genes: carB (SAMN02745174_00447, A0A1T4KJ61)
  hydrogencarbonate + L-glutamine + 2 ATP + H2O = carbamoyl phosphate + L-glutamate + 2 ADP + phosphate + 2 H(+) [RHEA:18633]
  hydrogencarbonate + NH4(+) + 2 ATP = carbamoyl phosphate + 2 ADP + phosphate + 2 H(+) [RHEA:18029]
Step 2 of 3: aspartate carbamoyltransferase (EC 2.1.3.2). Genes: pyrB (SAMN02745174_00435, A0A1T4KI48)
  carbamoyl phosphate + L-aspartate = N-carbamoyl-L-aspartate + phosphate + H(+) [RHEA:20013]

Sub-pathway: UMP from orotate
Step 1 of 2: orotate phosphoribosyltransferase (EC 2.4.2.10). Genes: pyrE (SAMN02745174_00430, A0A1T4KI14)
  orotidine 5'-phosphate + diphosphate = orotate + 5-phospho-alpha-D-ribose 1-diphosphate [RHEA:10380]
Step 2 of 2: orotidine-5'-phosphate decarboxylase (EC 4.1.1.23). Genes: pyrF (SAMN02745174_00432, A0A1T4KHW5)
  orotidine 5'-phosphate + H(+) = UMP + CO2 [RHEA:11596]

Not placed at a step:
Member. Genes: pyrD (SAMN02745174_00433, A0A1T4KHZ7)
  (S)-dihydroorotate + A = orotate + AH2 [RHEA:18073]

Pathway: UMP biosynthesis via de novo pathway (pyrimidine metabolism) in Cetobacterium ceti.
